A KEGG organism pathway
Organism: Paracoccus stylophorae (Prokaryotes > Bacteria > Alphaproteobacteria > Paracoccus)
The steps and any description are KEGG's general ones. This genome's genes are matched to them by orthology.

Reactions:
- Succinate + Quinone => Fumarate + Hydroquinone. Quinone + Succinate <=> Hydroquinone + Fumarate (R02164, EC 1.3.5.1). Catalysed by succinate dehydrogenase flavoprotein subunit: JHW45_07375; succinate dehydrogenase iron-sulfur subunit: JHW45_07395; succinate dehydrogenase cytochrome b subunit: sdhC (JHW45_07365); succinate dehydrogenase membrane anchor subunit: JHW45_07370.
- Ubiquinone + NADH + H+ => Ubiquinol + NAD+. Ubiquinone + NADH + H+ + 4 H+ <=> Ubiquinol + NAD+ + 4 H+ (R11945, EC 7.1.1.2). Catalysed by NADH-quinone oxidoreductase subunit A: JHW45_01195, JHW45_04110; NADH-quinone oxidoreductase subunit B: JHW45_04115; NADH-quinone oxidoreductase subunit C: JHW45_04120; NADH-quinone oxidoreductase subunit D: JHW45_04125; NADH-quinone oxidoreductase subunit E: nuoE (JHW45_04130); NADH-quinone oxidoreductase subunit F: nuoF (JHW45_04145); NADH-quinone oxidoreductase subunit G: JHW45_04155; NADH-quinone oxidoreductase subunit H: JHW45_01185, nuoH (JHW45_04165); NADH-quinone oxidoreductase subunit I: nuoI (JHW45_04170); NADH-quinone oxidoreductase subunit J: JHW45_01180, JHW45_04180; NADH-quinone oxidoreductase subunit K: nuoK (JHW45_04185); NADH-quinone oxidoreductase subunit L: JHW45_01170, nuoL (JHW45_04190); NADH-quinone oxidoreductase subunit M: JHW45_01165, JHW45_04195; NADH-quinone oxidoreductase subunit N: JHW45_01160, nuoN (JHW45_04200); NAD(P)H-quinone oxidoreductase subunit 4L: nuoK (JHW45_01175).

Other genes on the map:
- petA (JHW45_01580): ubiquinol-cytochrome c reductase iron-sulfur subunit [K00411; EC 7.1.1.8]
- JHW45_01575: cytochrome b N-terminal domain-containing protein [K00412]
- JHW45_01570: cytochrome c1 [K00413]
- JHW45_04530: protoheme IX farnesyltransferase [K02257; EC 2.5.1.141]
- JHW45_01155: cytochrome C oxidase subunit IV family protein [K02277; EC 7.1.1.9]
- JHW45_01150: cytochrome c oxidase subunit 3 [K02276; EC 7.1.1.9]
- JHW45_04545: cytochrome c oxidase subunit 3 [K02276; EC 7.1.1.9]
- JHW45_01145: cbb3-type cytochrome c oxidase subunit I [K02274; EC 7.1.1.9]
- JHW45_04985: cytochrome c oxidase subunit 1 [K02274; EC 7.1.1.9]
- coxB (JHW45_01140): cytochrome c oxidase subunit II [K02275; EC 7.1.1.9]
- coxB (JHW45_04525): cytochrome c oxidase subunit II [K02275; EC 7.1.1.9]
- JHW45_04540: cytochrome c oxidase assembly protein [K02258]
- JHW45_08470: COX15/CtaA family protein [K02259; EC 1.17.99.9]
- ccoN (JHW45_07085): cytochrome-c oxidase, cbb3-type subunit I [K00404; EC 7.1.1.9]
- ccoN (JHW45_13855): cytochrome-c oxidase, cbb3-type subunit I [K00404; EC 7.1.1.9]
- ccoO (JHW45_07090): cytochrome-c oxidase, cbb3-type subunit II [K00405]
- ccoO (JHW45_13850): cytochrome-c oxidase, cbb3-type subunit II [K00405]
- JHW45_07095: cbb3-type cytochrome c oxidase subunit 3 [K00407]
- JHW45_13845: cbb3-type cytochrome c oxidase subunit 3 [K00407]
- ccoP (JHW45_07100): cytochrome-c oxidase, cbb3-type subunit III [K00406]
- ccoP (JHW45_13840): cytochrome-c oxidase, cbb3-type subunit III [K00406]
- JHW45_16260: cytochrome ubiquinol oxidase subunit I [K00425; EC 7.1.1.7]
- cydB (JHW45_16255): cytochrome d ubiquinol oxidase subunit II [K00426; EC 7.1.1.7]
- cydX (JHW45_16250): cytochrome bd-I oxidase subunit CydX [K00424; EC 7.1.1.7]
- JHW45_08620: cytochrome c family protein [K08738]
- JHW45_04990: cytochrome C [K08738]
- JHW45_10445: F0F1 ATP synthase subunit alpha [K02111; EC 7.1.2.2, 7.2.2.1]
- atpD (JHW45_10435): F0F1 ATP synthase subunit beta [K02112; EC 7.1.2.2, 7.2.2.1]
- JHW45_10440: F0F1 ATP synthase subunit gamma [K02115]
- JHW45_10450: F0F1 ATP synthase subunit delta [K02113]
- JHW45_10430: F0F1 ATP synthase subunit epsilon [K02114]
- JHW45_09840: F0F1 ATP synthase subunit A [K02108]
- JHW45_09825: F0F1 ATP synthase subunit B [K02109]
- JHW45_09830: F0F1 ATP synthase subunit B' [K02109]
- JHW45_09835: F0F1 ATP synthase subunit C [K02110]
- JHW45_08830: manganese-dependent inorganic pyrophosphatase [K15986; EC 3.6.1.1]
- JHW45_09000: RNA degradosome polyphosphate kinase [K00937; EC 2.7.4.1]
- ppk2 (JHW45_12605): polyphosphate kinase 2 [K22468; EC 2.7.4.34]
- ppk2 (JHW45_15045): polyphosphate kinase 2 [K22468; EC 2.7.4.34]

This pathway is Oxidative phosphorylation - Paracoccus stylophorae.
KEGG pathway pstl00190
Class: Metabolism > Energy metabolism

Modules complete in this genome:
- Cytochrome c oxidase, cbb3-type (M00156)
- Cytochrome bd ubiquinol oxidase (M00153)
- NADH:quinone oxidoreductase, prokaryotes (M00144)
- Succinate dehydrogenase, prokaryotes (M00149)
- Cytochrome bc1 complex respiratory unit (M00151)
- Cytochrome c oxidase, prokaryotes (M00155)
- F-type ATPase, prokaryotes and chloroplasts (M00157)
